Folate biosynthesis - Faecalibacterium taiwanense
KEGG pathway ftk00790
Organism: Faecalibacterium taiwanense (Prokaryotes > Bacteria > Clostridia > Faecalibacterium)
The steps and any description are KEGG's general ones. This genome's genes are matched to them by orthology.
Only part of this genome's gene assignments is listed here.
Class: Metabolism > Metabolism of cofactors and vitamins

[Reactions]
GTP => (8S)-3',8-Cyclo-7,8-dihydroguanosine 5'-triphosphate. GTP + S-Adenosyl-L-methionine + Reduced acceptor <=> (8S)-3',8-Cyclo-7,8-dihydroguanosine 5'-triphosphate + 5'-Deoxyadenosine + L-Methionine + Acceptor (R09394, EC 4.1.99.22). Catalysed by GTP 3',8-cyclase: moaA (PXT33_002125).
(8S)-3',8-Cyclo-7,8-dihydroguanosine 5'-triphosphate => Precursor Z. (8S)-3',8-Cyclo-7,8-dihydroguanosine 5'-triphosphate + H2O <=> Precursor Z + Diphosphate (R11372, EC 4.6.1.17). Catalysed by cyclic pyranopterin monophosphate synthase: moaC (PXT33_002130).
Molybdopterin => Adenylated molybdopterin. ATP + Molybdopterin <=> Diphosphate + Adenylated molybdopterin (R09726, EC 2.7.7.75). Catalysed by molybdopterin adenylyltransferase: PXT33_002120.
